Pathway: Lipoic acid metabolism - Allostella humosa
KEGG pathway shum00785
Organism: Allostella humosa (Prokaryotes > Bacteria > Alphaproteobacteria > Allostella)
Derived from the reference map by orthology, which does not show that the pathway is active here.
Class: Metabolism > Metabolism of cofactors and vitamins

## Pyruvate oxidation, pyruvate => acetyl-CoA (module M00307, complete in this genome)
Step 1: Pyruvate + Thiamin diphosphate => 2-(alpha-Hydroxyethyl)thiamine diphosphate. Pyruvate + Thiamin diphosphate <=> 2-(alpha-Hydroxyethyl)thiamine diphosphate + CO2 (R00014, EC 1.2.4.1). Catalysed by pyruvate dehydrogenase E1 component subunit alpha: pdhA (STHU_25750); pyruvate dehydrogenase E1 component subunit beta: pdhB (STHU_25760); pyruvate dehydrogenase E1 component: STHU_27190.
Step 2: 2-(alpha-Hydroxyethyl)thiamine diphosphate + Enzyme N6-(lipoyl)lysine <=> [Dihydrolipoyllysine-residue acetyltransferase] S-acetyldihydrolipoyllysine + Thiamin diphosphate (R03270, EC 1.2.4.1). Catalysed by pyruvate dehydrogenase E1 component subunit alpha: pdhA; pyruvate dehydrogenase E1 component subunit beta: pdhB; pyruvate dehydrogenase E1 component: STHU_27190.
Step 3: [Dihydrolipoyllysine-residue acetyltransferase] S-acetyldihydrolipoyllysine => Acetyl-CoA + Enzyme N6-(dihydrolipoyl)lysine. Acetyl-CoA + Enzyme N6-(dihydrolipoyl)lysine <=> CoA + [Dihydrolipoyllysine-residue acetyltransferase] S-acetyldihydrolipoyllysine (R02569, EC 2.3.1.12). Catalysed by pyruvate dehydrogenase E2 component (dihydrolipoyllysine-residue acetyltransferase): STHU_25770.
* Alternative to steps 1-3: Pyruvate => Acetyl-CoA. Pyruvate + CoA + NAD+ <=> Acetyl-CoA + CO2 + NADH + H+ (R00209, EC 1.2.1.104). Catalysed by pyruvate dehydrogenase E1 component subunit alpha: pdhA; pyruvate dehydrogenase E1 component subunit beta: pdhB; pyruvate dehydrogenase E1 component: STHU_27190; dihydrolipoyl dehydrogenase: STHU_18190, STHU_25780, STHU_47940; pyruvate dehydrogenase E2 component (dihydrolipoyllysine-residue acetyltransferase): STHU_25770.
Step 4: Enzyme N6-(dihydrolipoyl)lysine <=> Enzyme N6-(lipoyl)lysine. Enzyme N6-(dihydrolipoyl)lysine + NAD+ <=> Enzyme N6-(lipoyl)lysine + NADH + H+ (R07618, EC 1.8.1.4). Catalysed by dihydrolipoyl dehydrogenase: STHU_18190, STHU_25780, STHU_47940.

## Lipoic acid biosynthesis, plants and bacteria, octanoyl-ACP => dihydrolipoyl-E2/H (module M00881, complete in this genome)
Step 1: Octanoyl-[acp] => [Lipoyl-carrier protein E2]-N6-octanoyl-L-lysine. Octanoyl-[acp] + Lipoyl-carrier protein E2 <=> [Lipoyl-carrier protein E2]-N6-octanoyl-L-lysine + Acyl-carrier protein (R12427, EC 2.3.1.181). Catalysed by lipoyl(octanoyl) transferase: lipB (STHU_08800).
Step 2: [Lipoyl-carrier protein E2]-N6-octanoyl-L-lysine => Enzyme N6-(dihydrolipoyl)lysine. [Lipoyl-carrier protein E2]-N6-octanoyl-L-lysine + [Fe-S] cluster scaffold protein carrying a [4Fe-4S]2+ cluster + 2 S-Adenosyl-L-methionine + 2 Reduced [2Fe-2S] ferredoxin + 8 H+ <=> Enzyme N6-(dihydrolipoyl)lysine + [Fe-S] cluster scaffold protein + 2 Hydrogen sulfide + 4 Fe2+ + 2 L-Methionine + 2 5'-Deoxyadenosine + 2 Oxidized [2Fe-2S] ferredoxin (R12423, EC 2.8.1.8). Catalysed by lipoyl synthase: lipA (STHU_25790).
Step 3: From the substrate of step 1: Octanoyl-[acp] => [Glycine cleavage system H]-N6-octanoyl-L-lysine. Octanoyl-[acp] + Glycine cleavage system H <=> [Glycine cleavage system H]-N6-octanoyl-L-lysine + Acyl-carrier protein (R12428, EC 2.3.1.181). Catalysed by lipoyl(octanoyl) transferase: lipB.
Step 4: [Glycine cleavage system H]-N6-octanoyl-L-lysine => Dihydrolipoylprotein. [Glycine cleavage system H]-N6-octanoyl-L-lysine + [Fe-S] cluster scaffold protein carrying a [4Fe-4S]2+ cluster + 2 S-Adenosyl-L-methionine + 2 Reduced [2Fe-2S] ferredoxin + 8 H+ <=> Dihydrolipoylprotein + [Fe-S] cluster scaffold protein + 2 Hydrogen sulfide + 4 Fe2+ + 2 L-Methionine + 2 5'-Deoxyadenosine + 2 Oxidized [2Fe-2S] ferredoxin (R12424, EC 2.8.1.8). Catalysed by lipoyl synthase: lipA.

## Glycine cleavage system (module M00621, complete in this genome)
Step 1: Glycine + Lipoylprotein <=> [Protein]-S8-aminomethyldihydrolipoyllysine + CO2 (R03425, EC 1.4.4.2). Catalysed by glycine cleavage system P protein (glycine dehydrogenase) subunit 1: gcvPA (STHU_54690); glycine cleavage system P protein (glycine dehydrogenase) subunit 2: STHU_54700.
Step 2: [Protein]-S8-aminomethyldihydrolipoyllysine + Tetrahydrofolate <=> Dihydrolipoylprotein + 5,10-Methylenetetrahydrofolate + Ammonia (R04125, EC 2.1.2.10). Catalysed by glycine cleavage system T protein (aminomethyltransferase): STHU_54670.
Step 3: Dihydrolipoylprotein <=> Lipoylprotein. Dihydrolipoylprotein + NAD+ <=> Lipoylprotein + NADH + H+ (R03815, EC 1.8.1.4). Catalysed by dihydrolipoyl dehydrogenase: STHU_18190, STHU_25780, STHU_47940.
Step 4: From the substrate of step 2: Glycine + Tetrahydrofolate => Ammonia + 5,10-Methylenetetrahydrofolate. Glycine + Tetrahydrofolate + NAD+ <=> 5,10-Methylenetetrahydrofolate + Ammonia + CO2 + NADH + H+ (R01221, EC 1.4.1.27). Catalysed by glycine cleavage system P protein (glycine dehydrogenase) subunit 1: gcvPA; glycine cleavage system P protein (glycine dehydrogenase) subunit 2: STHU_54700; dihydrolipoyl dehydrogenase: STHU_18190, STHU_25780, STHU_47940; glycine cleavage system T protein (aminomethyltransferase): STHU_54670; glycine cleavage system H protein: gcvH (STHU_54680).

## Further reactions
* Links Enzyme N6-(dihydrolipoyl)lysine + 2-Methylpropanoyl-CoA and [Dihydrolipoyllysine-residue (2-methylpropanoyl)transferase] S-(2-methylpropanoyl)dihydrolipoyllysine. 2-Methylpropanoyl-CoA + Enzyme N6-(dihydrolipoyl)lysine <=> CoA + [Dihydrolipoyllysine-residue (2-methylpropanoyl)transferase] S-(2-methylpropanoyl)dihydrolipoyllysine (R02662, EC 2.3.1.168). Catalysed by 2-oxoisovalerate dehydrogenase E2 component (dihydrolipoyl transacylase): STHU_18070.
* Links Enzyme N6-(dihydrolipoyl)lysine + (S)-2-Methylbutanoyl-CoA and [Dihydrolipoyllysine-residue (2-methylpropanoyl)transferase] S-(2-methylbutanoyl)dihydrolipoyllysine. (S)-2-Methylbutanoyl-CoA + Enzyme N6-(dihydrolipoyl)lysine <=> CoA + [Dihydrolipoyllysine-residue (2-methylpropanoyl)transferase] S-(2-methylbutanoyl)dihydrolipoyllysine (R03174, EC 2.3.1.168). Catalysed by 2-oxoisovalerate dehydrogenase E2 component (dihydrolipoyl transacylase): STHU_18070.
* Links Enzyme N6-(dihydrolipoyl)lysine + 3-Methylbutanoyl-CoA and [Dihydrolipoyllysine-residue (2-methylpropanoyl)transferase] S-(3-methylbutanoyl)dihydrolipoyllysine. 3-Methylbutanoyl-CoA + Enzyme N6-(dihydrolipoyl)lysine <=> CoA + [Dihydrolipoyllysine-residue (2-methylpropanoyl)transferase] S-(3-methylbutanoyl)dihydrolipoyllysine (R04097, EC 2.3.1.168). Catalysed by 2-oxoisovalerate dehydrogenase E2 component (dihydrolipoyl transacylase): STHU_18070.
* 2-Oxoglutarate + Thiamin diphosphate => 3-Carboxy-1-hydroxypropyl-ThPP. 2-Oxoglutarate + Thiamin diphosphate <=> 3-Carboxy-1-hydroxypropyl-ThPP + CO2 (R00621, EC 1.2.4.2). Catalysed by 2-oxoglutarate dehydrogenase E1 component: sucA (STHU_47960).
* 3-Carboxy-1-hydroxypropyl-ThPP + Enzyme N6-(lipoyl)lysine <=> [Dihydrolipoyllysine-residue succinyltransferase] S-succinyldihydrolipoyllysine + Thiamin diphosphate (R03316, EC 1.2.4.2). Catalysed by 2-oxoglutarate dehydrogenase E1 component: sucA.
* Links Thiamin diphosphate + 3-Methyl-2-oxobutanoic acid and 2-Methyl-1-hydroxypropyl-ThPP. 3-Methyl-2-oxobutanoic acid + Thiamin diphosphate <=> 2-Methyl-1-hydroxypropyl-ThPP + CO2 (R07599, EC 1.2.4.4). Catalysed by 2-oxoisovalerate dehydrogenase E1 component subunit alpha: STHU_18050; 2-oxoisovalerate dehydrogenase E1 component subunit beta: STHU_18060.
* Links 2-Methyl-1-hydroxypropyl-ThPP + Enzyme N6-(lipoyl)lysine and Thiamin diphosphate + [Dihydrolipoyllysine-residue (2-methylpropanoyl)transferase] S-(2-methylpropanoyl)dihydrolipoyllysine. 2-Methyl-1-hydroxypropyl-ThPP + Enzyme N6-(lipoyl)lysine <=> [Dihydrolipoyllysine-residue (2-methylpropanoyl)transferase] S-(2-methylpropanoyl)dihydrolipoyllysine + Thiamin diphosphate (R07600, EC 1.2.4.4). Catalysed by 2-oxoisovalerate dehydrogenase E1 component subunit alpha: STHU_18050; 2-oxoisovalerate dehydrogenase E1 component subunit beta: STHU_18060.
* Links Thiamin diphosphate + 4-Methyl-2-oxopentanoate and 3-Methyl-1-hydroxybutyl-ThPP. 4-Methyl-2-oxopentanoate + Thiamin diphosphate <=> 3-Methyl-1-hydroxybutyl-ThPP + CO2 (R07601, EC 1.2.4.4). Catalysed by 2-oxoisovalerate dehydrogenase E1 component subunit alpha: STHU_18050; 2-oxoisovalerate dehydrogenase E1 component subunit beta: STHU_18060.
* Links 3-Methyl-1-hydroxybutyl-ThPP + Enzyme N6-(lipoyl)lysine and Thiamin diphosphate + [Dihydrolipoyllysine-residue (2-methylpropanoyl)transferase] S-(3-methylbutanoyl)dihydrolipoyllysine. 3-Methyl-1-hydroxybutyl-ThPP + Enzyme N6-(lipoyl)lysine <=> [Dihydrolipoyllysine-residue (2-methylpropanoyl)transferase] S-(3-methylbutanoyl)dihydrolipoyllysine + Thiamin diphosphate (R07602, EC 1.2.4.4). Catalysed by 2-oxoisovalerate dehydrogenase E1 component subunit alpha: STHU_18050; 2-oxoisovalerate dehydrogenase E1 component subunit beta: STHU_18060.
* Links Thiamin diphosphate + (S)-3-Methyl-2-oxopentanoic acid and 2-Methyl-1-hydroxybutyl-ThPP. (S)-3-Methyl-2-oxopentanoic acid + Thiamin diphosphate <=> 2-Methyl-1-hydroxybutyl-ThPP + CO2 (R07603, EC 1.2.4.4). Catalysed by 2-oxoisovalerate dehydrogenase E1 component subunit alpha: STHU_18050; 2-oxoisovalerate dehydrogenase E1 component subunit beta: STHU_18060.
* Links 2-Methyl-1-hydroxybutyl-ThPP + Enzyme N6-(lipoyl)lysine and Thiamin diphosphate + [Dihydrolipoyllysine-residue (2-methylpropanoyl)transferase] S-(2-methylbutanoyl)dihydrolipoyllysine. 2-Methyl-1-hydroxybutyl-ThPP + Enzyme N6-(lipoyl)lysine <=> [Dihydrolipoyllysine-residue (2-methylpropanoyl)transferase] S-(2-methylbutanoyl)dihydrolipoyllysine + Thiamin diphosphate (R07604, EC 1.2.4.4). Catalysed by 2-oxoisovalerate dehydrogenase E1 component subunit alpha: STHU_18050; 2-oxoisovalerate dehydrogenase E1 component subunit beta: STHU_18060.
* [Dihydrolipoyllysine-residue succinyltransferase] S-glutaryldihydrolipoyllysine => Enzyme N6-(dihydrolipoyl)lysine + Glutaryl-CoA. Glutaryl-CoA + Enzyme N6-(dihydrolipoyl)lysine <=> CoA + [Dihydrolipoyllysine-residue succinyltransferase] S-glutaryldihydrolipoyllysine (R02571, EC 2.3.1.61). Catalysed by 2-oxoglutarate dehydrogenase E2 component (dihydrolipoamide succinyltransferase): sucB (STHU_47950).
* [Dihydrolipoyllysine-residue succinyltransferase] S-succinyldihydrolipoyllysine => Succinyl-CoA + Enzyme N6-(dihydrolipoyl)lysine. Succinyl-CoA + Enzyme N6-(dihydrolipoyl)lysine <=> CoA + [Dihydrolipoyllysine-residue succinyltransferase] S-succinyldihydrolipoyllysine (R02570, EC 2.3.1.61). Catalysed by 2-oxoglutarate dehydrogenase E2 component (dihydrolipoamide succinyltransferase): sucB.

## Modules complete in this genome
* Glycine cleavage system (M00621)
* Pyruvate oxidation, pyruvate => acetyl-CoA (M00307)
* Lipoic acid biosynthesis, plants and bacteria, octanoyl-ACP => dihydrolipoyl-E2/H (M00881)
